Urea cycle in Zootermopsis nevadensis

Class: Nitrogen metabolism. Proteins placed by automatic annotation (unreviewed entries).

Sub-pathway: (N(omega)-L-arginino)succinate from L-aspartate and L-citrulline
Step 1 of 1: argininosuccinate synthase (EC 6.3.4.5). Genes: L798_02249 (A0A067QUJ2)
  L-citrulline + L-aspartate + ATP = 2-(N(omega)-L-arginino)succinate + AMP + diphosphate + H(+) [RHEA:10932]

Sub-pathway: L-ornithine and urea from L-arginine
Step 1 of 1: arginase (EC 3.5.3.1). Genes: L798_03147 (A0A067RBV6)
  L-arginine + H2O = urea + L-ornithine [RHEA:20569]
